Clusters of the STRING functional association network
Organism: Capsicum annuum

Mostly uncharacterized, incl. Reverse transcriptase (RNA-dependent DNA polymerase): T459_29911, T459_27468, T459_23481, T459_18965, T459_17083, T459_09815
Mixed, incl. Reverse transcriptase (RNA-dependent DNA polymerase), and DNA/RNA polymerase superfamily: T459_35759, T459_34072, T459_28545, T459_16906, T459_14957, T459_09147, T459_03861
Glycoside hydrolase family 31, and Glucosidase II beta subunit-like: T459_03186, T459_24844, T459_32399, T459_32398, T459_31356, T459_28456, T459_24852, T459_13997, T459_13995, T459_01051, T459_01050
Mixed, incl. Gag-polypeptide of LTR copia-type, and F-box associated: orf123b, T459_35173, T459_34721, T459_30191, T459_26873, T459_24779, T459_21889, T459_19560, T459_14599, T459_15187
Mixed, incl. F-box associated: T459_35173, T459_34721, T459_26873, T459_14599, T459_15187
Glucosidase II beta subunit-like, and Glycosyl hydrolases family 31, active site: T459_03186, T459_24844, T459_31356, T459_24852, T459_01051, T459_01050
Uncharacterized: T459_30944, T459_16896, T459_08702, T459_04744, T459_06139
Mixed, incl. CDCA7/CDA7L, and EGF-like domain: T459_34798, T459_29723, T459_19176, T459_19948, T459_11353, T459_08003, T459_04461, T459_05427
Mixed, incl. Reverse transcriptase (RNA-dependent DNA polymerase), and DNA/RNA polymerase superfamily: T459_30816, T459_27036, T459_27194, T459_25873, T459_23001, T459_23907, T459_24229, T459_18602, T459_19962, T459_19923, T459_13992, T459_14310, T459_12774, T459_13133, T459_05555, T459_06647
Mixed, incl. DNA/RNA polymerase superfamily: T459_23001, T459_23907, T459_19962, T459_19923, T459_12774
Mixed, incl. Reverse transcriptase (RNA-dependent DNA polymerase), and DNA/RNA polymerase superfamily: T459_27036, T459_27194, T459_25873, T459_24229, T459_18602, T459_13992, T459_14310, T459_13133
Mixed, incl. Auxin-activated signaling pathway, and Mitochondrion: orf119a, T459_35170, T459_32582, T459_29553, T459_14735, T459_14972, T459_11160, T459_11442, T459_07845, T459_04625
Mixed, incl. Mitochondrion, and DNA/RNA polymerase superfamily: orf119a, T459_35170, T459_29553, T459_11160, T459_11442
Uncharacterized: T459_32582, T459_14735, T459_14972, T459_07845, T459_04625
Mixed, incl. DNA/RNA polymerase superfamily: T459_30619, T459_18718, T459_20905, T459_12217, T459_08448, T459_01221
Mixed, incl. Reverse transcriptase (RNA-dependent DNA polymerase), and Xyloglucan fucosyltransferase: T459_34122, T459_33061, T459_31955, T459_29161, T459_29940, T459_29969, T459_30486, T459_31229, T459_27215, T459_27773, T459_25170, T459_26155, T459_22616, T459_23107, T459_24002, T459_21560, T459_20079, T459_16168, T459_17457, T459_17811, T459_14295, T459_14510, T459_11312, T459_11487, T459_11795, T459_11757, T459_12352, T459_12689, T459_13335, T459_07369, T459_08296, T459_09627, T459_10194, T459_04148, T459_04822, T459_05670, T459_00514, T459_00813, T459_01169, T459_01600, T459_03108, T459_03341, T459_03669
Mixed, incl. Reverse transcriptase (RNA-dependent DNA polymerase), and Xyloglucan fucosyltransferase: T459_34122, T459_33061, T459_31955, T459_29161, T459_29940, T459_29969, T459_30486, T459_31229, T459_27215, T459_27773, T459_26155, T459_22616, T459_23107, T459_24002, T459_21560, T459_16168, T459_17811, T459_14510, T459_11312, T459_11487, T459_11795, T459_11757, T459_12352, T459_12689, T459_13335, T459_07369, T459_08296, T459_09627, T459_10194, T459_04148, T459_00514, T459_01169, T459_03108, T459_03669
Mixed, incl. Reverse transcriptase (RNA-dependent DNA polymerase), and Xyloglucan fucosyltransferase: T459_34122, T459_33061, T459_31955, T459_29940, T459_29969, T459_30486, T459_27215, T459_27773, T459_23107, T459_17811, T459_14510, T459_11312, T459_11487, T459_11795, T459_11757, T459_07369, T459_08296, T459_09627, T459_10194, T459_01169, T459_03108
Mostly uncharacterized, incl. Transcription factor bHLH91-like, and Xyloglucan fucosyltransferase: T459_34122, T459_33061, T459_31955, T459_29940, T459_29969, T459_30486, T459_17811, T459_11312, T459_11795, T459_11757, T459_09627, T459_03108
Mixed, incl. Transcription factor bHLH91-like, and BTB/POZ domain-containing protein POB1-like: T459_34122, T459_31955, T459_29969, T459_11312, T459_09627, T459_03108
Mixed, incl. Quinoprotein amine dehydrogenase, beta chain-like, and Late blight resistance protein R1: T459_27215, T459_23107, T459_14510, T459_07369, T459_10194
Mixed, incl. Pepsin-like domain, and Probable lipid transfer: T459_29161, T459_31229, T459_26155, T459_24002, T459_16168, T459_12689, T459_13335, T459_04148, T459_00514, T459_03669
Mixed, incl. Probable lipid transfer, and REM family: T459_16168, T459_13335, T459_04148, T459_00514, T459_03669
Mixed, incl. Pepsin-like domain, and DNA binding domain: T459_29161, T459_31229, T459_26155, T459_24002, T459_12689
Mixed, incl. Retinal pigment epithelial membrane protein, and Plant calmodulin-binding domain: T459_14295, T459_05670, T459_00813, T459_01600, T459_03341
Mixed, incl. DNA/RNA polymerase superfamily: orf152c, T459_20144, T459_20566, T459_13810, T459_14224
Mostly uncharacterized, incl. 1-phosphatidylinositol-3-phosphate 5-kinase activity: T459_23147, T459_16427, T459_17583, T459_14734, T459_07197, T459_03800
Mixed, incl. Soybean trypsin inhibitor (Kunitz) family of protease inhibitors: T459_33145, T459_27078, T459_24941, T459_25917, T459_15291
Mixed, incl. Oligosaccharyltransferase complex, and STE20-related kinase adapter protein alpha/beta-like: T459_31799, T459_25107, T459_24740, T459_27529, T459_32098, T459_05393, T459_00040, T459_10019, T459_13506, T459_14882, T459_14809, T459_14802, T459_01789, T459_15614, T459_17839, T459_19366, T459_35246, T459_35167, T459_32629, T459_28160, T459_28346, T459_24841, T459_24842, T459_24843, T459_24853, T459_25099, T459_25124, T459_25211, T459_25105, T459_22482, T459_22991, T459_23029, T459_24284, T459_18740, T459_20181, T459_16573, T459_16747, T459_14609, T459_11377, T459_11960, T459_12423, T459_09474, T459_09891, T459_10625, T459_05185, T459_05187, T459_05588, T459_05858, T459_06860, T459_07209, T459_00345, T459_03949, DAD1-2
Mostly uncharacterized, incl. 1-phosphatidylinositol-3-phosphate 5-kinase activity, and Zinc finger, CCHC-type: T459_30273, T459_28209, T459_24015, T459_21447, T459_21533, T459_16334, T459_16323, T459_14319, T459_12380, T459_12784, T459_09905, T459_00161, T459_03633
Uncharacterized: T459_28209, T459_24015, T459_16323, T459_12380, T459_12784
Oligosaccharyltransferase complex, and Oligosaccharyl transferase activity: T459_31799, T459_27529, T459_32098, T459_13506, T459_14882, T459_15614, T459_19366, T459_35167, T459_32629, T459_24841, T459_24842, T459_24843, T459_24853, T459_25211, T459_22991, T459_23029, T459_24284, T459_20181, T459_16573, T459_11377, T459_12423, T459_09891, T459_05588, T459_05858, T459_07209, T459_00345, DAD1-2
Oligosaccharyltransferase complex, and Oligosaccharyl transferase activity: T459_31799, T459_27529, T459_13506, T459_14882, T459_15614, T459_19366, T459_35167, T459_32629, T459_24842, T459_24853, T459_22991, T459_23029, T459_24284, T459_16573, T459_11377, T459_12423, T459_05858, T459_00345, DAD1-2
Oligosaccharyltransferase complex, and Oligosaccharyl transferase activity: T459_31799, T459_13506, T459_14882, T459_15614, T459_19366, T459_32629, T459_24853, T459_22991, T459_24284, T459_11377, T459_05858, T459_00345, DAD1-2
Mostly uncharacterized, incl. Isochorismate synthase MenF-like, and Chitin binding: T459_33720, T459_30232, T459_26762, T459_27047, T459_28189, T459_25006, T459_25004, T459_25879, T459_20790, T459_17435, T459_11593, T459_12771, T459_09693, T459_01112, T459_01675, T459_02633
Mixed, incl. Gag-polypeptide of LTR copia-type, and Aspartic peptidase domain superfamily: T459_30232, T459_26762, T459_25006, T459_25879, T459_17435, T459_01112
Oligosaccharyltransferase complex, and Oligosaccharyl transferase activity: T459_31799, T459_13506, T459_14882, T459_15614, T459_19366, T459_32629, T459_24284, DAD1-2
Mixed, incl. Isochorismate synthase MenF-like, and Chitin binding: T459_33720, T459_28189, T459_20790, T459_12771, T459_01675, T459_02633
TB2/DP1/HVA22-related protein, and Endoplasmic reticulum organization: T459_24801, T459_35420, T459_27347, T459_26257, T459_30993, T459_26288, T459_13772, T459_00930, T459_10494, T459_10025, T459_13384, T459_16842, T459_34819, T459_34737, T459_32890, T459_32802, T459_32210, T459_31944, T459_30952, T459_30997, T459_26731, T459_28596, T459_28709, T459_28707, T459_25471, T459_22638, T459_18882, T459_18964, T459_17924, T459_18315, T459_11644, T459_07702, T459_07734, T459_07926, T459_07928, T459_07927, T459_09733, T459_09833, T459_10393, T459_05396, T459_06475, T459_00072, T459_00080, T459_00102, T459_00471, T459_00481, T459_00482, T459_01152, T459_02361, Ml, T459_03400, T459_03476
TB2/DP1/HVA22-related protein, and Endoplasmic reticulum organization: T459_24801, T459_35420, T459_27347, T459_26257, T459_30993, T459_26288, T459_13772, T459_00930, T459_10494, T459_10025, T459_13384, T459_16842, T459_34819, T459_34737, T459_32890, T459_32802, T459_32210, T459_31944, T459_30952, T459_30997, T459_26731, T459_28596, T459_28709, T459_28707, T459_25471, T459_22638, T459_18882, T459_18964, T459_17924, T459_07702, T459_07734, T459_09733, T459_09833, T459_05396, T459_06475, T459_00072, T459_00080, T459_00102, T459_00481, T459_00482, T459_02361, Ml, T459_03400, T459_03476
